Glycogen biosynthesis in Pedobacter cryophilus

Class: Glycan biosynthesis. Proteins placed by automatic annotation (unreviewed entries).

Member: starch synthase (EC 2.4.1.21). Genes: glgA (FA046_04275, A0A4U1C4V8)
  [(1->4)-alpha-D-glucosyl](n) + ADP-alpha-D-glucose = [(1->4)-alpha-D-glucosyl](n+1) + ADP + H(+) [RHEA:18189]
Other members. Genes: glgB (FA046_13270, A0A4U1BZB5)
